Pyrimidine metabolism in Hominisplanchenecus faecis
Subsystem of 2885351.3 (emmamglass/ProbioticsAndWomensHealth), a genome-scale metabolic model of Hominisplanchenecus faecis. It holds 58 reactions and 49 genes.
The model file names no subsystems; reactions are grouped by the subsystem or pathway that their identifiers have in BiGG, VMH, KEGG or MetaCyc, so a group may be only a fragment of its pathway.
Gene identifiers with a prefix, such as byl:A4V09_06825, appear to be sequence matches in KEGG and can belong to other species.

reaction | equation | compartment | EC | gene rule | PMID
Cytidylate Kinase | CMP + ATP + H+ ⇌ CDP + ADP | cytosol | 2.7.4.14, 2.7.4.25 | byl:A4V09_06825 or bhan:CGC63_07145 or arf:AR1Y2_1786 or rus:RBI_I01656 or rho:RHOM_08385 or lacy:A4V08_27265 or blau:DQQ01_08980 | -
2'-Deoxycytidine diphosphate:oxidized-thioredoxin 2'-oxidoreductase | CDP + trdrd ⇌ H2O + dCDP + trdox | cytosol | 1.17.4.1 | saf:SULAZ_0115 or fpla:A4U99_14175 | -
Cytidylate Kinase | dCMP + ATP + H+ ⇌ dCDP + ADP | cytosol | 2.7.4.14, 2.7.4.25 | byl:A4V09_06825 or bhan:CGC63_07145 or arf:AR1Y2_1786 or rus:RBI_I01656 or rho:RHOM_08385 or lacy:A4V08_27265 or blau:DQQ01_08980 | -
dCTP:cytidine 5'-phosphotransferase | dCTP + Cytidine ⇌ CMP + H+ + dCDP | cytosol | 2.7.1.48 | rgn:RGna_01365 | -
dCTP:uridine 5'-phosphotransferase | Uridine + dCTP ⇌ H+ + UMP + dCDP | cytosol | 2.7.1.48 | rgn:RGna_01365 | -
Ump Kinase | UMP + ATP + H+ ⇌ UDP + ADP | cytosol | 2.7.4.14, 2.7.4.22, 2.7.4.4 | byl:A4V09_06825 or bhan:CGC63_07145 or bhan:CGC63_08625 or arf:AR1Y2_1786 or rus:RBI_I01656 or rho:RHOM_08385 or lacy:A4V08_27265 or blau:DQQ01_08980 | -
Rxnqt-4150 | H2O + UMP → Phosphate + Uridine | cytosol | 3.1.3.5 | gpa:GPA_27650 or cpas:Clopa_3896 or bpro:PMF13cell1_04066 | -
Cytidine Deaminase | Cytidine + H2O + H+ ⇌ Uridine + NH3 | cytosol | 3.5.4.5 | dau:Daud_2046 or tsu:Tresu_0014 | -
ITP:uridine 5'-phosphotransferase | ITP + Uridine ⇌ IDP + H+ + UMP | cytosol | 2.7.1.48 | rgn:RGna_01365 | -
ITP:cytidine 5'-phosphotransferase | ITP + Cytidine ⇌ CMP + H+ + IDP | cytosol | 2.7.1.48 | rgn:RGna_01365 | -
dUTP:uridine 5'-phosphotransferase | Uridine + dUTP ⇌ dUDP + H+ + UMP | cytosol | 2.7.1.48 | rgn:RGna_01365 | -
dGTP:uridine 5'-phosphotransferase | dGTP + Uridine ⇌ dGDP + H+ + UMP | cytosol | 2.7.1.48 | rgn:RGna_01365 | -
GTP:uridine 5'-phosphotransferase | GTP + Uridine ⇌ GDP + H+ + UMP | cytosol | 2.7.1.48 | rgn:RGna_01365 | -
UTP:uridine 5'-phosphotransferase | UTP + Uridine ⇌ UDP + H+ + UMP | cytosol | 2.7.1.48 | rgn:RGna_01365 | -
dTTP:uridine 5'-phosphotransferase | Uridine + TTP ⇌ H+ + UMP + dTDP | cytosol | 2.7.1.48 | rgn:RGna_01365 | -
ATP:uridine 5'-phosphotransferase | ATP + Uridine ⇌ ADP + H+ + UMP | cytosol | 2.7.1.48 | rgn:RGna_01365 | -
dATP:uridine 5'-phosphotransferase | dATP + Uridine ⇌ H+ + UMP + dADP | cytosol | 2.7.1.48 | rgn:RGna_01365 | -
dATP:cytidine 5'-phosphotransferase | dATP + Cytidine ⇌ dADP + CMP + H+ | cytosol | 2.7.1.48 | rgn:RGna_01365 | -
dTTP:cytidine 5'-phosphotransferase | TTP + Cytidine ⇌ dTDP + CMP + H+ | cytosol | 2.7.1.48 | rgn:RGna_01365 | -
ATP:dTMP phosphotransferase | ATP + H+ + dTMP ⇌ ADP + dTDP | cytosol | 2.7.4.12, 2.7.4.13, 2.7.4.9 | - | -
dGTP:cytidine 5'-phosphotransferase | dGTP + Cytidine ⇌ CMP + H+ + dGDP | cytosol | 2.7.1.48 | rgn:RGna_01365 | -
dUTP:cytidine 5'-phosphotransferase | dUTP + Cytidine ⇌ CMP + H+ + dUDP | cytosol | 2.7.1.48 | rgn:RGna_01365 | -
2'-Deoxyuridine 5'-diphosphate:oxidized-thioredoxin | UDP + trdrd ⇌ H2O + dUDP + trdox | cytosol | 1.17.4.1 | saf:SULAZ_0115 or fpla:A4U99_14175 | -
Thioredoxin Reductase (Nadph) | NADPH + H+ + trdox ⇌ NADP + trdrd | cytosol | 1.6.4.5, 1.8.1.9 | bge:BC1002_4916 or cso:CLS_36880 or tfa:BW733_11380 | -
Uridine:Phosphate Alpha-D-Ribosyltransferase | Phosphate + Uridine ⇌ Uracil + Ribose 1-phosphate | cytosol | 2.4.2.2, 2.4.2.3 | acac:EYQ97_00260 | -
deoxyuridine:orthophosphate 2-deoxy-D-ribosyltransferase | Phosphate + Deoxyuridine ⇌ Uracil + deoxyribose-1-phosphate | cytosol | 2.4.2.1, 2.4.2.23, 2.4.2.3 | anr:Ana3638_07635 or acac:EYQ97_00260 | -
UMP diphosphorylase | Uracil + PRPP → PPi + H+ + UMP | cytosol | 2.4.2.9 | rho:RHOM_16080 | -
Thymidine:Phosphate Deoxy-Alpha-D-Ribosyltransferase | Phosphate + Thymidine ⇌ deoxyribose-1-phosphate + Thymine | cytosol | 2.4.2.2, 2.4.2.4 | acac:EYQ97_00260 | -
5-Methylcytosine aminohydrolase | 5-Methylcytosine + H2O + H+ ⇌ Thymine + NH3 | cytosol | 3.5.4.1 | loki:Lokiarch_40350 or nma:NMA1129 | -
Cytidine:orthophosphate alpha-D-ribosyltransferase | Cytosine + Ribose 1-phosphate → Phosphate + Cytidine | cytosol | 2.4.2.2 | acac:EYQ97_00260 | -
UTP:cytidine 5'-phosphotransferase | UTP + Cytidine ⇌ UDP + CMP + H+ | cytosol | 2.7.1.48 | rgn:RGna_01365 | -
ATP:cytidine 5'-phosphotransferase | ATP + Cytidine ⇌ ADP + CMP + H+ | cytosol | 2.7.1.-, 2.7.1.213, 2.7.1.48 | rgn:RGna_01365 | -
GTP:cytidine 5'-phosphotransferase | GTP + Cytidine ⇌ GDP + CMP + H+ | cytosol | 2.7.1.-, 2.7.1.48 | rgn:RGna_01365 | -
dCDP nucleotidohydrolase | H2O + dCDP → Phosphate + 2 H+ + dCMP | cytosol | 3.6.1.12, 3.6.1.6 | enm:EBS_0088 | -
5'-Nucleotidase (Dcmp) | H2O + dCMP → Phosphate + Deoxycytidine | cytosol | 3.1.3.-, 3.1.3.5 | gpa:GPA_27650 or cpas:Clopa_3896 or bpro:PMF13cell1_04066 | -
Deoxycytidine aminohydrolase | Deoxycytidine + H2O + H+ ⇌ Deoxyuridine + NH3 | cytosol | 3.5.4.14, 3.5.4.5 | dau:Daud_2046 or tsu:Tresu_0014 | -
Dcmp Aminohydrolase | H2O + H+ + dCMP ⇌ NH3 + dUMP | cytosol | 3.5.4.12 | rob:CK5_21140 | -
5'-Nucleotidase (Dump) | dUMP + H2O → Phosphate + Deoxyuridine | cytosol | 3.1.3.5 | gpa:GPA_27650 or cpas:Clopa_3896 or bpro:PMF13cell1_04066 | -
5,10-Methylenetetrahydrofolate:dUMP C-methyltransferase | 5-10-Methylenetetrahydrofolate + dUMP → Dihydrofolate + dTMP | cytosol | 2.1.1.45 | rgn:RGna_05860 | -
5'-nucleotidase (dTMP) | dTMP + H2O → Thymidine + Phosphate | cytosol | 3.1.3.35, 3.1.3.5 | gpa:GPA_27650 or cpas:Clopa_3896 or bpro:PMF13cell1_04066 | -
5,10-Methylenetetrahydrofolate,Nadph:Dump C-Methyltransferase | FADH2 + 5-10-Methylenetetrahydrofolate + dUMP ⇌ FAD + Tetrahydrofolate + dTMP | cytosol | 2.1.1.148 | cct:CC1_26290 | -
CARBPSYN-RXN | H2CO3 + H2O + 2 ATP + L-Glutamine → Carbamoylphosphate + 2 ADP + Phosphate + L-Glutamate + 2 H+ | cytosol | 6.3.5.5 | rgn:RGna_17165 or bpro:PMF13cell1_04951 or csci:HDCHBGLK_01948 or haxi:HAALTHF_04080n | -
ASPCARBTRANS-RXN | L-Aspartate + Carbamoylphosphate → N-Carbamoyl-L-aspartate + Phosphate + H+ | cytosol | 2.1.3.2 | rim:ROI_28180 or blau:DQQ01_08700 | -
Dihydroorotase | H+ + N-Carbamoyl-L-aspartate ⇌ H2O + S-Dihydroorotate | cytosol | 3.5.2.3 | byl:A4V09_11010 | -
(S)-Dihydroorotate:Nad+ Oxidoreductase | S-Dihydroorotate + NAD ⇌ Orotate + NADH + H+ | cytosol | 1.3.1.14, 1.3.3.2 | rob:CK5_10090 or tsu:Tresu_2513 or leq:BCB68_08580 | -
OPRT | PPi + H+ + Orotidylic acid ⇌ PRPP + Orotate | cytosol | 2.4.2.10 | rto:RTO_05890 | -
Cytidine-5'-Monophosphate Phosphohydrolase | H2O + CMP → Phosphate + Cytidine | cytosol | 3.1.3.5, 3.1.3.91 | gpa:GPA_27650 or cpas:Clopa_3896 or bpro:PMF13cell1_04066 | -
Dutp Pyrophosphatase | dUTP + H2O → PPi + 2 H+ + dUMP | cytosol | 3.6.1.19, 3.6.1.23 | bpro:PMF13cell1_03007 or pbq:C3V37_07720 or ntr:B0W44_04475 or bpro:PMF13cell1_00791 or blau:DQQ01_00690 | -
ODCase | Orotidylic acid + H+ → CO2 + UMP | cytosol | 4.1.1.23 | rgn:RGna_07770 | -
Udpglucose Pyrophosphohydrolase | H2O + UDP-glucose → 2 H+ + Glucose-1-phosphate + UMP | cytosol | 3.6.1.45, 3.6.1.8, 3.6.1.9 | arf:AR1Y2_0359 | -
Cytidine-5'-Monophosphate Phosphoribohydrolase | H2O + CMP ⇌ Cytosine + alpha-D-Ribose 5-phosphate | cytosol | 3.2.2.10 | hmar:HVMH_2005 | -
Cytosine aminohydrolase | Cytosine + H2O + H+ → Uracil + NH3 | cytosol | 3.5.4.1 | loki:Lokiarch_40350 or nma:NMA1129 | -
P1,P4-Bis(5'-Uridyl)-Tetraphosphate Uridylohydrolase | UppppU + H2O → UTP + H+ + UMP | cytosol | 3.6.1.17 | ccel:CCDG5_0433 | -
CTP synthase | H2O + ATP + L-Glutamine + UTP → ADP + Phosphate + L-Glutamate + CTP + 2 H+ | cytosol | 6.3.4.2 | rho:RHOM_02460 | -
Ctp Diphosphohydrolase (Diphosphate-Forming) | CTP + H2O → PPi + CMP + 2 H+ | cytosol | 3.6.1.-, 3.6.1.65, 3.6.1.8 | arf:AR1Y2_0359 | -
Utp:Ammonia Ligase (Adp-Forming) | ATP + NH3 + UTP → ADP + Phosphate + CTP + 2 H+ | cytosol | 6.3.4.2 | rho:RHOM_02460 | -
Uridine triphosphate pyrophosphohydrolase | H2O + UTP → PPi + 2 H+ + UMP | cytosol | 3.6.1.19, 3.6.1.8 | arf:AR1Y2_0359 | -
dCTP nucleotidohydrolase | dCTP + H2O → PPi + 2 H+ + dCMP | cytosol | 3.6.1.12, 3.6.1.65, 3.6.1.9 | enm:EBS_0088 | -

Genes: byl:A4V09_06825, bhan:CGC63_07145, arf:AR1Y2_1786, rus:RBI_I01656, rho:RHOM_08385, lacy:A4V08_27265, blau:DQQ01_08980, bhan:CGC63_08625, bge:BC1002_4916, cso:CLS_36880, tfa:BW733_11380, rgn:RGna_17165, bpro:PMF13cell1_04951, csci:HDCHBGLK_01948, haxi:HAALTHF_04080n, dau:Daud_2046, tsu:Tresu_0014, loki:Lokiarch_40350, nma:NMA1129, anr:Ana3638_07635, acac:EYQ97_00260, gpa:GPA_27650, cpas:Clopa_3896, bpro:PMF13cell1_04066, rob:CK5_10090, tsu:Tresu_2513, leq:BCB68_08580, bpro:PMF13cell1_03007, pbq:C3V37_07720, ntr:B0W44_04475, bpro:PMF13cell1_00791, blau:DQQ01_00690, rgn:RGna_07770, rho:RHOM_02460, rgn:RGna_05860, rim:ROI_28180, blau:DQQ01_08700, rgn:RGna_01365, arf:AR1Y2_0359, hmar:HVMH_2005, cct:CC1_26290, rho:RHOM_16080, ccel:CCDG5_0433, saf:SULAZ_0115, fpla:A4U99_14175, enm:EBS_0088, rob:CK5_21140, byl:A4V09_11010, rto:RTO_05890